Complex: Predicted complex C22orf23-LEP-LEPR
Organism: Homo sapiens
Complex Portal accession: CPX-16245

Components:
- LEP (Leptin, UniProt P41159)
- LEPR (Leptin receptor, UniProt P48357)
- C22orf23 (UPF0193 protein EVG1, UniProt Q9BZE7)

hu.MAP: huMAP3_08004.1
Evidence: machine learning method evidence used in automatic assertion (ECO:0008004)